Pathway: Pyruvate metabolism - Rickettsia slovaca D-CWPP
KEGG pathway rsw00620
Organism: Rickettsia slovaca D-CWPP (Prokaryotes > Bacteria > Alphaproteobacteria > Rickettsia)
Projected from a reference pathway through KEGG orthologs, so not all of it need apply to this organism.
Class: Metabolism > Carbohydrate metabolism

Pyruvate oxidation, pyruvate => acetyl-CoA (module M00307, complete in this genome)
1) Pyruvate + Thiamin diphosphate => 2-(alpha-Hydroxyethyl)thiamine diphosphate. Pyruvate + Thiamin diphosphate <=> 2-(alpha-Hydroxyethyl)thiamine diphosphate + CO2 (R00014, EC 1.2.4.1). Catalysed by pyruvate dehydrogenase E1 component subunit alpha: MC3_01985; pyruvate dehydrogenase E1 component subunit beta: MC3_01990.
2) 2-(alpha-Hydroxyethyl)thiamine diphosphate + Enzyme N6-(lipoyl)lysine <=> [Dihydrolipoyllysine-residue acetyltransferase] S-acetyldihydrolipoyllysine + Thiamin diphosphate (R03270, EC 1.2.4.1). Catalysed by pyruvate dehydrogenase E1 component subunit alpha: MC3_01985; pyruvate dehydrogenase E1 component subunit beta: MC3_01990.
3) [Dihydrolipoyllysine-residue acetyltransferase] S-acetyldihydrolipoyllysine <=> Acetyl-CoA + Enzyme N6-(dihydrolipoyl)lysine. Acetyl-CoA + Enzyme N6-(dihydrolipoyl)lysine <=> CoA + [Dihydrolipoyllysine-residue acetyltransferase] S-acetyldihydrolipoyllysine (R02569, EC 2.3.1.12). Catalysed by pyruvate dehydrogenase E2 component (dihydrolipoyllysine-residue acetyltransferase): MC3_03910.
Alternative to steps 1-3: Pyruvate => Acetyl-CoA. Pyruvate + CoA + NAD+ <=> Acetyl-CoA + CO2 + NADH + H+ (R00209, EC 1.2.1.104). Catalysed by pyruvate dehydrogenase E1 component subunit alpha: MC3_01985; pyruvate dehydrogenase E1 component subunit beta: MC3_01990; dihydrolipoyl dehydrogenase: MC3_04300, MC3_06860; pyruvate dehydrogenase E2 component (dihydrolipoyllysine-residue acetyltransferase): MC3_03910.
4) Enzyme N6-(dihydrolipoyl)lysine <=> Enzyme N6-(lipoyl)lysine. Enzyme N6-(dihydrolipoyl)lysine + NAD+ <=> Enzyme N6-(lipoyl)lysine + NADH + H+ (R07618, EC 1.8.1.4). Catalysed by dihydrolipoyl dehydrogenase: MC3_04300, MC3_06860.

CAM (Crassulacean acid metabolism), light (module M00169, complete in this genome)
1) (S)-Malate <=> Pyruvate + CO2. (S)-Malate + NADP+ <=> Pyruvate + CO2 + NADPH + H+ (R00216, EC 1.1.1.40). Catalysed by malate dehydrogenase (oxaloacetate-decarboxylating)(NADP+): MC3_02900.
2) Pyruvate <=> Phosphoenolpyruvate. ATP + Pyruvate + Orthophosphate <=> AMP + Phosphoenolpyruvate + Diphosphate (R00206, EC 2.7.9.1). Catalysed by pyruvate, orthophosphate dikinase: MC3_03810.

Further reactions
Oxaloacetate <=> (S)-Malate. (S)-Malate + NAD+ <=> Oxaloacetate + NADH + H+ (R00342, EC 1.1.1.37). Catalysed by malate dehydrogenase: MC3_02965.
Acetyl-CoA => Acetoacetyl-CoA. 2 Acetyl-CoA <=> CoA + Acetoacetyl-CoA (R00238, EC 2.3.1.9). Catalysed by acetyl-CoA C-acetyltransferase: MC3_06360.
(S)-Malate <=> Fumarate. (S)-Malate <=> Fumarate + H2O (R01082, EC 4.2.1.2). Catalysed by fumarate hydratase, class II: fumC (MC3_05635).

Modules complete in this genome
Pyruvate oxidation, pyruvate => acetyl-CoA (M00307)
CAM (Crassulacean acid metabolism), light (M00169)
